Organism: Rugamonas apoptosis. Proteins placed by automatic annotation (unreviewed entries).

Other members. Genes: H3H39_09935 (A0A7W2IKB3)

Pathway: urate degradation (purine metabolism) in Rugamonas apoptosis.
